EMBL GEMs Geofilum rubicundum JCM 15548: Valine, leucine, and isoleucine metabolism
Organism: Geofilum rubicundum JCM 15548
14 reactions and 10 genes.
The model file names no subsystems; reactions are grouped by the subsystem or pathway that their identifiers have in BiGG, VMH, KEGG or MetaCyc, so a group may be only a fragment of its pathway.

reaction | equation | compartment | EC | gene rule | PMID
ACLS: Acetolactate synthase | H+ + 2 Pyruvate → (S)-2-Acetolactate + CO2 | cytosol | 2.2.1.6 | - | -
DHAD1: Dihydroxy-acid dehydratase (2,3-dihydroxy-3-methylbutanoate) | (R)-2,3-Dihydroxy-3-methylbutanoate → 3-Methyl-2-oxobutanoate + H2O | cytosol | 4.2.1.9 | WP_083984917.1 | -
IPPS: 2-isopropylmalate synthase | 3-Methyl-2-oxobutanoate + Acetyl-CoA + H2O → 3-Carboxy-3-hydroxy-4-methylpentanoate + Coenzyme A + H+ | cytosol | 2.3.3.13 | WP_062122207.1 or WP_062122246.1 or WP_083984946.1 | -
IPPMIb: 2-isopropylmalate hydratase | 2-Isopropylmaleate + H2O ⇌ 3-Carboxy-3-hydroxy-4-methylpentanoate | cytosol | 4.2.1.33 | WP_062122209.1 or (WP_062122208.1 and WP_062122209.1) | -
VALTA: Valine transaminase | 2-Oxoglutarate + L-Valine ⇌ 3-Methyl-2-oxobutanoate + L-Glutamate | cytosol | 2.6.1.6 | WP_062124239.1 or WP_062128284.1 | -
ILETA: Isoleucine transaminase | 2-Oxoglutarate + L-Isoleucine ⇌ (S)-3-Methyl-2-oxopentanoate + L-Glutamate | cytosol | 2.6.1.42 | WP_062124239.1 or WP_062128284.1 | -
LEUTA: Leucine transaminase | 2-Oxoglutarate + L-Leucine ⇌ 4-Methyl-2-oxopentanoate + L-Glutamate | cytosol | 2.6.1.67 | WP_062124239.1 or WP_062128284.1 | -
IPMD: 3-isopropylmalate dehydrogenase | 3-Carboxy-2-hydroxy-4-methylpentanoate + Nicotinamide adenine dinucleotide → 3-Carboxy-4-methyl-2-oxopentanoate + H+ + Nicotinamide adenine dinucleotide - reduced | cytosol | 1.1.1.85 | WP_062122206.1 | -
OMCDC: 2-Oxo-4-methyl-3-carboxypentanoate decarboxylation | 3-Carboxy-4-methyl-2-oxopentanoate + H+ → 4-Methyl-2-oxopentanoate + CO2 | cytosol | 1.1.1.85 | WP_062122206.1 (can also be spontaneous) | -
IPPMIa: 3-isopropylmalate dehydratase | 3-Carboxy-2-hydroxy-4-methylpentanoate ⇌ 2-Isopropylmaleate + H2O | cytosol | 4.2.1.33 | WP_062122209.1 or (WP_062122208.1 and WP_062122209.1) | -
THRD_L: L-threonine deaminase | L-Threonine → 2-Oxobutanoate + Ammonium | cytosol | 4.3.1.19 | WP_062122758.1 | -
ACHBS: 2-aceto-2-hydroxybutanoate synthase | 2-Oxobutanoate + H+ + Pyruvate → (S)-2-Aceto-2-hydroxybutanoate + CO2 | cytosol | 2.2.1.6 | - | -
KARA2: Ketol-acid reductoisomerase (2-Acetolactate) | (S)-2-Aceto-2-hydroxybutanoate + H+ + Nicotinamide adenine dinucleotide phosphate - reduced ⇌ (R)-2,3-Dihydroxy-3-methylpentanoate + Nicotinamide adenine dinucleotide phosphate | cytosol | 1.1.1.86 | - | -
DHAD2: Dihydroxy-acid dehydratase (2,3-dihydroxy-3-methylpentanoate) | (R)-2,3-Dihydroxy-3-methylpentanoate → (S)-3-Methyl-2-oxopentanoate + H2O | cytosol | 4.2.1.9 | WP_083984917.1 | -

Genes: WP_083984917.1, WP_062124239.1, WP_062128284.1, WP_062122206.1, WP_062122209.1, WP_062122208.1, WP_062122207.1, WP_062122246.1, WP_083984946.1, WP_062122758.1